MapMan bin: Multi-process regulation > TOR (Target Of Rapamycin) signalling > TOR kinase substrates > S6K-dependent protein translation regulator (MRF)
Species: Zea mays
Database: MapMan bin assignment (PLAZA 5.0)
Identifier: 27.10.2.2
Parent bin: Multi-process regulation > TOR (Target Of Rapamycin) signalling > TOR kinase substrates

Genes assigned to this bin (3):
- LOC100281524 (uncharacterized LOC100281524)
- LOC100304394 (MA3 domain-containing protein)
- LOC100501384 (MA3 domain-containing protein)
